Glycogen biosynthesis in Sarcophilus harrisii

Class: Glycan biosynthesis. Proteins placed by automatic annotation (unreviewed entries).

Member: glycogen(starch) synthase (EC 2.4.1.11). Genes: GYS2 (G3WS78), ENSSHAG00000031329.1 (A0A7N4PQ37)
  [(1->4)-alpha-D-glucosyl](n) + UDP-alpha-D-glucose = [(1->4)-alpha-D-glucosyl](n+1) + UDP + H(+) [RHEA:18549]
Member: UTP--glucose-1-phosphate uridylyltransferase (EC 2.7.7.9). Genes: UGP2 (G3VK12)
  alpha-D-glucose 1-phosphate + UTP + H(+) = UDP-alpha-D-glucose + diphosphate [RHEA:19889]
